Target: RBM48
Organism: Homo sapiens
Evidence: text mining, prediction, high-throughput screens or automatic expansion of pathway diagrams; not curated as such by hand
Identifier: Q5RL73
Protein name: RNA-binding protein 48

Text-mined or predicted regulation:
1. Transcription factors without a cited paper, each regulates transcription of RBM48: CTCF, ETS1, FOS, RUNX1 [PAZAR, DoRothEA confidence D]; CTCFL, SRF, TCF4, YY1 [ENCODE-proximal]; KLF3 [ReMap, DoRothEA confidence D]